L-tryptophan biosynthesis in Thioalkalivibrio halophilus

Class: Amino-acid biosynthesis. Proteins placed by automatic annotation (unreviewed entries).

Sub-pathway: L-tryptophan from chorismate
Step 1 of 5: anthranilate synthase (EC 4.1.3.27). Genes: trpE (B1A74_11905, A0A1V2ZVU6)
  chorismate + L-glutamine = anthranilate + pyruvate + L-glutamate + H(+) [RHEA:21732]
Step 2 of 5: anthranilate phosphoribosyltransferase (EC 2.4.2.18). Genes: trpD (B1A74_11890, A0A1V2ZVU4)
  N-(5-phospho-beta-D-ribosyl)anthranilate + diphosphate = 5-phospho-alpha-D-ribose 1-diphosphate + anthranilate [RHEA:11768]
Step 3 of 5: phosphoribosylanthranilate isomerase (EC 5.3.1.24). Genes: trpF (B1A74_00480, A0A1V3A269)
  N-(5-phospho-beta-D-ribosyl)anthranilate = 1-(2-carboxyphenylamino)-1-deoxy-D-ribulose 5-phosphate [RHEA:21540]
Step 4 of 5: indole-3-glycerol-phosphate synthase (EC 4.1.1.48). Genes: trpC (B1A74_11885, A0A1V2ZVY9)
  1-(2-carboxyphenylamino)-1-deoxy-D-ribulose 5-phosphate + H(+) = (1S,2R)-1-C-(indol-3-yl)glycerol 3-phosphate + CO2 + H2O [RHEA:23476]
Step 5 of 5: tryptophan synthase (EC 4.2.1.20). Genes: trpB (B1A74_08510, A0A1V2ZXS3), trpA (B1A74_00470, A0A1V3A2A9), trpB (B1A74_00475, A0A1V3A2C2)
  (1S,2R)-1-C-(indol-3-yl)glycerol 3-phosphate + L-serine = D-glyceraldehyde 3-phosphate + L-tryptophan + H2O [RHEA:10532]
